RNA processing > pre-mRNA splicing > spliceosome-associated non-snRNP MOS4-associated complex (MAC) > associated components > component MOS2
Triticum aestivum, MapMan bin assignment (PLAZA 5.0)

Identifier: 16.2.5.2.8
Parent bin: RNA processing > pre-mRNA splicing > spliceosome-associated non-snRNP MOS4-associated complex (MAC) > associated components

Genes assigned to this bin (3):
- LOC123085305 (protein MOS2)
- LOC123098033 (protein MOS2)
- LOC123092738 (protein MOS2)
